Carbohydrate metabolism > sucrose metabolism > biosynthesis > cytosolic triose-phosphate isomerase
Setaria italica, MapMan bin assignment (PLAZA 5.0)

Identifier: 3.1.2.1
Parent bin: Carbohydrate metabolism > sucrose metabolism > biosynthesis

Genes assigned to this bin (2):
- Seita.5G102500
- Seita.5G377200
